Organism: Mus musculus
Source: Rat Genome Database disease ontology annotations
Evidence codes: ISO sequence orthology

Genes annotated directly (3):
- Kdm5c (lysine demethylase 5C): ISO from ClinVar PMID:16541399
- Ddx3x (DEAD box helicase 3, X-linked): ISO from ClinVar PMID:22722829
- Mecp2 (methyl CpG binding protein 2): ISO from OMIM; ISO from ClinVar PMID:10508514

Disease: X-linked intellectual disability-psychosis-macroorchidism syndrome
A syndromic X-linked intellectual disability characterized by moderate intellectual deficit, manic-depressive psychosis, pyramidal signs and macroorchidism that has material basis in mutation in the MECP2 gene on chromosome Xq28.
Identifier: DOID:0060827
Synonyms: INTELLECTUAL DEVELOPMENTAL DISORDER, X-LINKED, SYNDROMIC 16; Lindsay-Burn syndrome; mental retardation with psychosis, pyramidal signs, and macroorchidism; MRX16; MRX79; MRXS13
Parent terms: is a syndromic X-linked intellectual disability; is a syndrome; is a psychotic disorder; is a Muscle Spasticity
